# ghrhrl
Organism: Danio rerio

Ligands in cell-cell communication lists:
- ghrh: listed by CellChatDB, ConnectomeDB2025; GHRH signalling; secreted signaling; inferred from the human pair; PMID 26917260, 1333056, 7680413